Tryptophan metabolism - Leucobacter sp. HNU
KEGG pathway leuc00380
Organism: Leucobacter sp. HNU (Prokaryotes > Bacteria > Actinomycetota > Leucobacter)
Projected from a reference pathway through KEGG orthologs, so not all of it need apply to this organism.
Only part of this genome's gene assignments is listed here.
Class: Metabolism > Amino acid metabolism

Reactions:
3-Hydroxyanthranilate => Cinnavalininate. 2 3-Hydroxyanthranilate + 4 Oxygen <=> Cinnavalininate + 2 Superoxide + 2 Hydrogen peroxide + 2 H+ (R02670, EC 1.11.1.21). Catalysed by catalase-peroxidase: katG (AB3K78_14160).
Indole-3-acetaldehyde => Indole-3-acetate. Indole-3-acetaldehyde + NAD+ + H2O <=> Indole-3-acetate + NADH + H+ (R02678, EC 1.2.1.3). Catalysed by aldehyde dehydrogenase (NAD+): AB3K78_01745.
2-Oxoadipate => Glutaryl-CoA. 2-Oxoadipate + CoA + NAD+ <=> Glutaryl-CoA + CO2 + NADH + H+ (R01933, EC 1.2.1.-). Catalysed by dihydrolipoyl dehydrogenase: lpdA (AB3K78_05410).
5-Hydroxyindoleacetaldehyde => 5-Hydroxyindoleacetate. 5-Hydroxyindoleacetaldehyde + NAD+ + H2O <=> 5-Hydroxyindoleacetate + H+ + NADH (R04903, EC 1.2.1.3). Catalysed by aldehyde dehydrogenase (NAD+): AB3K78_01745.
